Path2Models BMID000000140925: Inositol phosphate metabolism
Organism: Desulfatibacillum alkenivorans (strain AK-01)
5 reactions and 4 genes.
The model assigns no subsystems; reactions are grouped by the KEGG pathway of their KEGG reaction, so a group may be only a fragment of its pathway. Arrows are two-way because the pipeline did not curate directions.

- glycerone phosphate ⇌ D-glyceraldehyde 3-phosphate in the intracellular. D-glyceraldehyde-3-phosphate aldose-ketose-isomerase (EC 5.3.1.1), encoded by Dalk_1354 or MetaCyc_GHP2_1364_MONOMER.
- H2O + 1D-myo-inositol 4-phosphate(2-) ⇌ myo-inositol + phosphate in the intracellular. 1D-myo-Inositol 4-phosphate phosphohydrolase (EC 3.1.3.25), encoded by Dalk_1246 or MetaCyc_GHP2_1254_MONOMER.
- H2O + 1D-myo-inositol 3-phosphate(2-) ⇌ myo-inositol + phosphate in the intracellular. 1D-myo-Inositol 3-phosphate phosphohydrolase (EC 3.1.3.25), encoded by Dalk_1246 or MetaCyc_GHP2_1254_MONOMER.
- H2O + 1D-myo-inositol 1-phosphate(2-) ⇌ myo-inositol + phosphate in the intracellular. 1D-myo-Inositol 1-phosphate phosphohydrolase (EC 3.1.3.25), encoded by Dalk_1246.
- beta-D-glucose 6-phosphate(2-) ⇌ 1D-myo-inositol 3-phosphate(2-) in the intracellular. 1D-myo-inositol-3-phosphate lyase (isomerizing) (EC 5.5.1.4), no gene assigned.